# C5-Branched dibasic acid metabolism - Vreelandella aquamarina Althf1
KEGG pathway haxi00660
Organism: Vreelandella aquamarina Althf1 (Prokaryotes > Bacteria > other Gammaproteobacteria > Vreelandella)
Genes are placed on KEGG's reference pathway by orthology. The organism may not use every step.
Class: Metabolism > Carbohydrate metabolism

Isoleucine biosynthesis, pyruvate => 2-oxobutanoate (module M00535, partly present):
Step 1: Pyruvate => (R)-2-Methylmalate. Reaction R07399. No gene is listed for this step.
Step 2: (R)-2-Methylmalate <=> 2-Methylmaleate. (R)-2-Methylmalate <=> 2-Methylmaleate + H2O (R03896, EC 4.2.1.35). Catalysed by 3-isopropylmalate/(R)-2-methylmalate dehydratase large subunit: HAALTHF_34310n, HAALTHF_34320n; 3-isopropylmalate/(R)-2-methylmalate dehydratase small subunit: HAALTHF_34330n, HAALTHF_34340n.
Step 3: 2-Methylmaleate <=> D-erythro-3-Methylmalate. 2-Methylmaleate + H2O <=> D-erythro-3-Methylmalate (R03898, EC 4.2.1.35). Catalysed by 3-isopropylmalate/(R)-2-methylmalate dehydratase large subunit: HAALTHF_34310n, HAALTHF_34320n; 3-isopropylmalate/(R)-2-methylmalate dehydratase small subunit: HAALTHF_34330n, HAALTHF_34340n.
Step 4: D-erythro-3-Methylmalate <=> 2-Oxobutanoate. 2-Oxobutanoate + CO2 + NADH + H+ <=> D-erythro-3-Methylmalate + NAD+ (R00994, EC 1.1.1.85). Catalysed by 3-isopropylmalate dehydrogenase: HAALTHF_34360n, HAALTHF_34370n, HAALTHF_41990n.

Further reactions:
- Pyruvate => (S)-2-Acetolactate. (S)-2-Acetolactate + CO2 <=> 2 Pyruvate (R00226, EC 2.2.1.6). Catalysed by acetolactate synthase I/II/III large subunit: HAALTHF_16870n, HAALTHF_17900n, HAALTHF_17910n; acetolactate synthase I/III small subunit: ilvH (HAALTHF_17920n).
- Itaconate <=> Itaconyl-CoA. ATP + Itaconate + CoA <=> ADP + Orthophosphate + Itaconyl-CoA (R02404, EC 6.2.1.5). Catalysed by succinyl-CoA synthetase alpha subunit: sucD (HAALTHF_47930n); succinyl-CoA synthetase beta subunit: HAALTHF_47940n.
